One subsystem of EMBL GEMs Bifidobacterium stellenboschense DSM 23968, a genome-scale metabolic model of Bifidobacterium stellenboschense DSM 23968: 8 reactions and 13 genes.
The model file names no subsystems; reactions are grouped by the subsystem or pathway that their identifiers have in BiGG, VMH, KEGG or MetaCyc, so a group may be only a fragment of its pathway.

reaction | equation | compartment | EC | gene rule | PMID
Alanine racemase | L-Alanine <-> D-Alanine | cytosol | 5.1.1.1 | WP_034526829.1 | -
L-alanine transaminase | 2-Oxoglutarate + L-Alanine <-> L-Glutamate + Pyruvate | cytosol | 2.6.1.2 | WP_034526974.1 or WP_051922727.1 or WP_084686026.1 | -
Aspartate transaminase | 2-Oxoglutarate + L-Aspartate <-> L-Glutamate + Oxaloacetate | cytosol | 2.6.1.1 | WP_034526974.1 or WP_034527106.1 or WP_051923073.1 or WP_084686026.1 or WP_084686070.1 | -
Aspartate semialdehyde dehydrogenase  irreversible | 4-Phospho-L-aspartate + H+ + NADPH -> L-Aspartate 4-semialdehyde + NADP+ + Phosphate | cytosol | 1.2.1.11 | WP_034530325.1 | -
L-asparaginase | L-Asparagine + H2O -> L-Aspartate + Ammonium | periplasm | 3.5.1.38 | WP_034529547.1 | -
L-asparaginase | L-Asparagine + H2O -> L-Aspartate + Ammonium | cytosol | 3.5.1.38 | WP_034526844.1 or WP_034529547.1 | -
Asparagine synthase (glutamine-hydrolysing) | L-Aspartate + ATP + L-Glutamine + H2O -> AMP + L-Asparagine + L-Glutamate + H+ + Diphosphate | cytosol | 6.3.5.4 | WP_034526959.1 or WP_034527506.1 | -
L-aspartase | L-Aspartate -> Fumarate + Ammonium | cytosol | 4.3.1.1 | WP_034527332.1 | -

Subsystem: Alanine and Aspartate Metabolism